A KEGG organism pathway
Organism: Pieris napi (green-veined white) (Eukaryotes > Animals > Insects > Lepidoptera)
Genes are placed on KEGG's reference pathway by orthology. The organism may not use every step.

[Reaction sequence 1]
Step 1: L-Glutamate => 4-Aminobutanoate. L-Glutamate <=> 4-Aminobutanoate + CO2 (R00261, EC 4.1.1.15). Catalysed by glutamate decarboxylase: Gad1 (125055189).
Step 2: 4-Aminobutanoate <=> Succinate semialdehyde. 4-Aminobutanoate + 2-Oxoglutarate <=> Succinate semialdehyde + L-Glutamate (R01648, EC 2.6.1.19). Catalysed by 4-aminobutyrate aminotransferase / (S)-3-amino-2-methylpropionate transaminase: Gabat (125052844).
Step 3: Succinate semialdehyde => Succinate. Succinate semialdehyde + NAD+ + H2O <=> Succinate + NADH + H+ (R00713, EC 1.2.1.24). Catalysed by succinate-semialdehyde dehydrogenase: Ssadh (125061192).

[Reaction sequence 2 (genes listed for only part of it)]
Step 1: Acetyl-CoA <=> Acetoacetyl-CoA. 2 Acetyl-CoA <=> CoA + Acetoacetyl-CoA (R00238, EC 2.3.1.9). Catalysed by acetyl-CoA C-acetyltransferase: 125053751, Acat1 (125058959).
Step 2: Acetoacetyl-CoA + Acetyl-CoA => (S)-3-Hydroxy-3-methylglutaryl-CoA. (S)-3-Hydroxy-3-methylglutaryl-CoA + CoA <=> Acetyl-CoA + H2O + Acetoacetyl-CoA (R01978, EC 2.3.3.10). Catalysed by hydroxymethylglutaryl-CoA synthase: Hmg-s (125051901).
Step 3: (S)-3-Hydroxy-3-methylglutaryl-CoA => Acetoacetate + Acetyl-CoA. (S)-3-Hydroxy-3-methylglutaryl-CoA <=> Acetyl-CoA + Acetoacetate (R01360, EC 4.1.3.4). Catalysed by hydroxymethylglutaryl-CoA lyase: Hmgc (125054691).
Step 4: Acetoacetate <=> (R)-3-Hydroxybutanoate. (R)-3-Hydroxybutanoate + NAD+ <=> Acetoacetate + NADH + H+ (R01361, EC 1.1.1.30). Catalysed by 3-hydroxybutyrate dehydrogenase: sro (125049958), 125059283.
Step 5: From the product of step 3: Acetoacetate => Acetone. Reaction R01366. No gene is listed for this step.

[Further reactions]
* Acetoacetate <=> Acetoacetyl-CoA. Succinyl-CoA + Acetoacetate <=> Succinate + Acetoacetyl-CoA (R00410, EC 2.8.3.5). Catalysed by 3-oxoacid CoA-transferase: SCOT (125055967).
* Butanoyl-CoA => Crotonoyl-CoA. Butanoyl-CoA + FAD <=> FADH2 + Crotonoyl-CoA (R01175, EC 1.3.8.1). Catalysed by butyryl-CoA dehydrogenase: Arc42 (125054129).
* Crotonoyl-CoA <=> (S)-3-Hydroxybutanoyl-CoA. (S)-3-Hydroxybutanoyl-CoA <=> Crotonoyl-CoA + H2O (R03026, EC 4.2.1.17). Catalysed by enoyl-CoA hydratase: Echs1 (125057894); enoyl-CoA hydratase / long-chain 3-hydroxyacyl-CoA dehydrogenase: Mtpalpha (125056541).
* (S)-3-Hydroxybutanoyl-CoA <=> Acetoacetyl-CoA. (S)-3-Hydroxybutanoyl-CoA + NAD+ <=> Acetoacetyl-CoA + NADH + H+ (R01975, EC 1.1.1.35). Catalysed by 3-hydroxyacyl-CoA dehydrogenase: 3HCD (125060610), 125060611.
* 2-Oxoglutarate => 2-Hydroxyglutarate. 2-Hydroxyglutarate + FAD <=> 2-Oxoglutarate + FADH2 (R03534, EC 1.1.99.2). Catalysed by 2-hydroxyglutarate dehydrogenase: L2HGDH (125050861).

Name of this pathway: Butanoate metabolism - Pieris napi (green-veined white)
KEGG pathway pnap00650
Class: Metabolism > Carbohydrate metabolism

[Modules complete in this genome]
* GABA (gamma-Aminobutyrate) shunt (M00027)
